Protoporphyrin-IX biosynthesis in Oceanibaculum pacificum

Class: Porphyrin-containing compound metabolism. Proteins placed by automatic annotation (unreviewed entries).

Sub-pathway: 5-aminolevulinate from L-glutamyl-tRNA(Glu)
Step 1 of 2: glutamyl-tRNA reductase (EC 1.2.1.70). Genes: hemA (AUP43_17580, A0A154WEU3)
  (S)-4-amino-5-oxopentanoate + tRNA(Glu) + NADP(+) = L-glutamyl-tRNA(Glu) + NADPH + H(+) [RHEA:12344]

Sub-pathway: 5-aminolevulinate from glycine
Step 1 of 1: 5-aminolevulinate synthase (EC 2.3.1.37). Genes: AUP43_17115 (A0A154WFC4)
  succinyl-CoA + glycine + H(+) = 5-aminolevulinate + CO2 + CoA [RHEA:12921]

Sub-pathway: coproporphyrinogen-III from 5-aminolevulinate
Step 1 of 4: porphobilinogen synthase (EC 4.2.1.24). Genes: AUP43_08855 (A0A154W402)
  2 5-aminolevulinate = porphobilinogen + 2 H2O + H(+) [RHEA:24064]
Step 2 of 4: hydroxymethylbilane synthase (EC 2.5.1.61). Genes: hemC (AUP43_07815, A0A154W6H9)
  4 porphobilinogen + H2O = hydroxymethylbilane + 4 NH4(+) [RHEA:13185]
Step 4 of 4: uroporphyrinogen decarboxylase (EC 4.1.1.37). Genes: hemE (AUP43_00335, A0A154WH72)
  uroporphyrinogen III + 4 H(+) = coproporphyrinogen III + 4 CO2 [RHEA:19865]

Sub-pathway: protoporphyrin-IX from protoporphyrinogen-IX
Step 1 of 1. Genes: AUP43_00345 (A0A154WH37)
  protoporphyrinogen IX + 3 A = protoporphyrin IX + 3 AH2 [RHEA:62000]
